One subsystem of EMBL GEMs Rhodovulum sulfidophilum DSM 1374, a genome-scale metabolic model of Rhodovulum sulfidophilum DSM 1374: 140 reactions and 114 genes.
The model file names no subsystems; reactions are grouped by the subsystem or pathway that their identifiers have in BiGG, VMH, KEGG or MetaCyc, so a group may be only a fragment of its pathway.

reaction | equation | compartment | EC | gene rule | PMID
4-aminobenzoate synthase | 4-amino-4-deoxychorismate -> 4-Aminobenzoate + H+ + Pyruvate | cytosol | 4.1.3.38 | mltG [WP_042460184_1] | -
Dihydropteroate synthase | 4-Aminobenzoate + 6-hydroxymethyl-dihydropterin pyrophosphate -> Dihydropteroate + Diphosphate | cytosol | 2.5.1.15 | folP [WP_042463709_1] | -
Dihydrofolate synthase | ATP + Dihydropteroate + L-Glutamate -> ADP + 7,8-Dihydrofolate + H+ + Phosphate | cytosol | 6.3.2.17 | A6W98_RS02775 [WP_042457608_1] | -
Dihydrofolate reductase | 7,8-Dihydrofolate + H+ + Nicotinamide adenine dinucleotide phosphate - reduced <-> Nicotinamide adenine dinucleotide phosphate + 5,6,7,8-Tetrahydrofolate | cytosol | 1.5.1.3 | - | -
1-deoxy-D-xylulose 5-phosphate synthase | Glyceraldehyde 3-phosphate + H+ + Pyruvate -> CO2 + 1-deoxy-D-xylulose 5-phosphate | cytosol | 2.2.1.7 | dxs [WP_042457724_1] or dxs [WP_042458400_1] | -
1-deoxy-D-xylulose reductoisomerase | 1-deoxy-D-xylulose 5-phosphate + H+ + Nicotinamide adenine dinucleotide phosphate - reduced -> 2-C-methyl-D-erythritol 4-phosphate + Nicotinamide adenine dinucleotide phosphate | cytosol | 1.1.1.267 | dxr [WP_042461999_1] | -
2-C-methyl-D-erythritol 4-phosphate cytidylyltransferase | 2-C-methyl-D-erythritol 4-phosphate + CTP + H+ -> 4-(cytidine 5'-diphospho)-2-C-methyl-D-erythritol + Diphosphate | cytosol | 2.7.7.60 | - | -
4-(cytidine 5'-diphospho)-2-C-methyl-D-erythritol kinase | 4-(cytidine 5'-diphospho)-2-C-methyl-D-erythritol + ATP -> 2-phospho-4-(cytidine 5'-diphospho)-2-C-methyl-D-erythritol + ADP + H+ | cytosol | 2.7.1.148 | A6W98_RS08805 [WP_042460422_1] | -
2-C-methyl-D-erythritol 2,4-cyclodiphosphate synthase | 2-phospho-4-(cytidine 5'-diphospho)-2-C-methyl-D-erythritol -> 2-C-methyl-D-erythritol 2,4-cyclodiphosphate + CMP | cytosol | 4.6.1.12 | A6W98_RS12450 [WP_042461917_1] | -
2C-methyl-D-erythritol 2,4 cyclodiphosphate dehydratase | 2-C-methyl-D-erythritol 2,4-cyclodiphosphate + Nicotinamide adenine dinucleotide - reduced -> 1-hydroxy-2-methyl-2-(E)-butenyl 4-diphosphate + H2O + Nicotinamide adenine dinucleotide | cytosol | - | A6W98_RS02930 [WP_042457691_1] or ispG [WP_042460092_1] | -
1-hydroxy-2-methyl-2-(E)-butenyl 4-diphosphate reductase (dmpp) | H+ + 1-hydroxy-2-methyl-2-(E)-butenyl 4-diphosphate + Nicotinamide adenine dinucleotide - reduced -> Dimethylallyl diphosphate + H2O + Nicotinamide adenine dinucleotide | cytosol | 1.17.1.2 | ispH [WP_042457444_1] or rpsA [WP_042463513_1] | -
Dimethylallyltranstransferase | Dimethylallyl diphosphate + Isopentenyl diphosphate -> Geranyl diphosphate + Diphosphate | cytosol | 2.5.1.1 | A6W98_RS03000 [WP_042457735_1] or A6W98_RS04390 [WP_042458371_1] or A6W98_RS08815 [WP_042460425_1] | -
Geranyltranstransferase | Geranyl diphosphate + Isopentenyl diphosphate -> Farnesyl diphosphate + Diphosphate | cytosol | 2.5.1.10 | A6W98_RS03000 [WP_042457735_1] or crtB [WP_042458935_1] or A6W98_RS08815 [WP_042460425_1] | -
Octaprenyl pyrophosphate synthase | Farnesyl diphosphate + 5 Isopentenyl diphosphate -> All-trans-Octaprenyl diphosphate + 5 Diphosphate | cytosol | 2.5.1.90 | A6W98_RS08815 [WP_042460425_1] | -
1,4-dihydroxy-2-naphthoate octaprenyltransferase | 1,4-Dihydroxy-2-naphthoate + All-trans-Octaprenyl diphosphate -> 2-Demethylmenaquinone 8 + CO2 + H+ + Diphosphate | cytosol | - | - | -
S-adenosylmethione:2-demethylmenaquinone methyltransferase | 2-Demethylmenaquinone 8 + S-Adenosyl-L-methionine -> S-Adenosyl-L-homocysteine + H+ + Menaquinone 8 | cytosol | - | ubiE [WP_042457049_1] | -
Hydroxybenzoate octaprenyltransferase | 4-Hydroxybenzoate + All-trans-Octaprenyl diphosphate -> 3-Octaprenyl-4-hydroxybenzoate + Diphosphate | cytosol | 2.5.1.39 | ubiA [WP_042463621_1] | -
Octaprenyl-hydroxybenzoate decarboxylase | 3-Octaprenyl-4-hydroxybenzoate + H+ -> 2-Octaprenylphenol + CO2 | cytosol | 4.1.1.98 | - | -
2-Octaprenylphenol hydroxylase | 2-Octaprenylphenol + 0.5 O2 -> 2-Octaprenyl-6-hydroxyphenol | cytosol | - | ubiB [WP_072071636_1] | -
Undecaprenyl diphosphate synthase | Farnesyl diphosphate + 8 Isopentenyl diphosphate -> 8 Diphosphate + Undecaprenyl diphosphate | cytosol | 2.5.1, 2.5.1.31, 2.5.1. | WP_042465053.1 | -
Isopentenyl-diphosphate D-isomerase | Isopentenyl diphosphate <-> Dimethylallyl diphosphate | cytosol | 5.3.3.2 | idi [WP_042458870_1] | -
1-hydroxy-2-methyl-2-(E)-butenyl 4-diphosphate reductase (ipdp) | H+ + 1-hydroxy-2-methyl-2-(E)-butenyl 4-diphosphate + Nicotinamide adenine dinucleotide - reduced -> H2O + Isopentenyl diphosphate + Nicotinamide adenine dinucleotide | cytosol | 1.17.1.2 | ispH [WP_042457444_1] or rpsA [WP_042463513_1] | -
Pyridoxine 5'-phosphate synthase | 1-deoxy-D-xylulose 5-phosphate + Nicotinamide adenine dinucleotide + O-Phospho-4-hydroxy-L-threonine -> CO2 + H+ + 2 H2O + Nicotinamide adenine dinucleotide - reduced + Pyridoxine 5'-phosphate + Phosphate | cytosol | - | A6W98_RS02430 [WP_042457425_1] and pdxA [WP_042460702_1] | -
Pyridoxine 5'-phosphate oxidase | O2 + Pyridoxine 5'-phosphate -> Hydrogen peroxide + Pyridoxal 5'-phosphate | cytosol | 1.4.3.5 | pdxH [WP_042460768_1] | -
D-alanine transaminase | D-Alanine + Pyridoxal 5'-phosphate -> Pyridoxamine 5'-phosphate + Pyruvate | cytosol | - | glyA [WP_042463214_1] | -
Hypothetical enyme | H2O + Pyridoxamine 5'-phosphate -> Phosphate + Pyridoxamine | cytosol | 3.1.3.74 | WP_081251734.1 | -
Pyridoxamine kinase | ATP + Pyridoxamine -> ADP + H+ + Pyridoxamine 5'-phosphate | cytosol | 2.7.1.35 | pdxY [WP_042462703_1] or WP_081251819.1 | -
Pyridoxamine 5'-phosphate oxidase | H2O + O2 + Pyridoxamine 5'-phosphate -> Hydrogen peroxide + Ammonium + Pyridoxal 5'-phosphate | cytosol | 1.4.3.5 | pdxH [WP_042460768_1] | -
Alanine transaminase | L-Alanine + Pyridoxal 5'-phosphate -> Pyridoxamine 5'-phosphate + Pyruvate | cytosol | - | glyA [WP_042463214_1] | -
Pyridoxal 5-phosphate phosphatase | H2O + Pyridoxal 5'-phosphate -> Phosphate + Pyridoxal | cytosol | 3.1.3.74 | WP_081251734.1 | -
Pyridoxal kinase | ATP + Pyridoxal -> ADP + H+ + Pyridoxal 5'-phosphate | cytosol | 2.7.1.35 | pdxY [WP_042462703_1] or WP_081251819.1 | -
Pyridoxine 5-phosphate phosphatase | H2O + Pyridoxine 5'-phosphate -> Phosphate + Pyridoxine | cytosol | 3.1.3.74 | WP_081251734.1 | -
Pyridoxine kinase | ATP + Pyridoxine -> ADP + H+ + Pyridoxine 5'-phosphate | cytosol | 2.7.1.35 | pdxY [WP_042462703_1] or WP_081251819.1 | -
Thiazole phosphate synthesis | ATP + L-Cysteine + 1-deoxy-D-xylulose 5-phosphate + L-Tyrosine -> 4-Methyl-5-(2-phosphoethyl)-thiazole + L-Alanine + AMP + CO2 + H+ + H2O + Diphosphate + 4-Hydroxy-benzyl alcohol | cytosol | - | A6W98_RS02595 [WP_042457511_1] | -
Thiamine-phosphate diphosphorylase | 2-Methyl-4-amino-5-hydroxymethylpyrimidine diphosphate + 4-Methyl-5-(2-phosphoethyl)-thiazole + H+ -> Diphosphate + Thiamin monophosphate | cytosol | 2.5.1.3 | A6W98_RS10395 [WP_042461158_1] or thiE [WP_042461409_1] | -
Thiamine-phosphate kinase | ATP + Thiamin monophosphate -> ADP + Thiamine diphosphate | cytosol | 2.7.4.16 | - | -
Acidphosphatase | 2 H2O + Thiamine diphosphate -> H+ + 2 Phosphate + Thiamin | cytosol | 3.1.3.2 | - | -
S-adenosylmethione:2-demthylmenaquinole methyltransferase (menaquinone 8) | 2-Demethylmenaquinol 8 + S-Adenosyl-L-methionine -> S-Adenosyl-L-homocysteine + H+ + Menaquinol 8 | cytosol | 2.1.1.163 | ubiE [WP_042457049_1] | -
4-amino-2-methyl-5-phosphomethylpyrimidine synthetase | 5-amino-1-(5-phospho-D-ribosyl)imidazole + H2O -> 4-Amino-2-methyl-5-phosphomethylpyrimidine + 2 Formate + 4 H+ | cytosol | - | thiC [WP_042459406_1] | -
Phosphomethylpyrimidine kinase | 4-Amino-2-methyl-5-phosphomethylpyrimidine + ATP -> 2-Methyl-4-amino-5-hydroxymethylpyrimidine diphosphate + ADP | cytosol | 2.7.4.7 | thiE [WP_042461409_1] or thiD [WP_042461491_1] | -
4-amino-2-methyl-5-phosphomethylpyrimidine synthetase | 5-amino-1-(5-phospho-D-ribosyl)imidazole + H2O + Nicotinamide adenine dinucleotide -> 4-Amino-2-methyl-5-phosphomethylpyrimidine + 2 Formate + 3 H+ + Nicotinamide adenine dinucleotide - reduced | cytosol | - | thiC [WP_042459406_1] | -
Biotin synthase | Dethiobiotin + 2 Sulfur <-> Biotin + Hydrogen sulfide | cytosol | 2.8.1.6 | - | -
Cyclic pyranopterin monophosphate synthase | GTP + H2O -> Cyclic pyranopterin monophosphate + Diphosphate | cytosol | 4.1.99.18 | moaC [WP_042461384_1] and moaA [WP_042465068_1] | -
Molybdopterin synthase | Cyclic pyranopterin monophosphate + Cu2+ + 2 MoaD Protein with thiocarboxylate -> 5 H+ + 2 MoaD Protein with carboxylate + Molybdopterin | cytosol | - | A6W98_RS01410 [WP_042456935_1] and moaD [WP_081251724_1] | -
Molybdopterin synthase sulfurylase | ATP + H+ + MoaD Protein with carboxylate -> MoaD Protein with bound AMP + Diphosphate | cytosol | - | - | -
MoaD sulfuration (nadh, assumed) | IscS with bound sulfur + MoaD Protein with bound AMP + Nicotinamide adenine dinucleotide - reduced -> AMP + IscS sulfur acceptor protein + MoaD Protein with thiocarboxylate + Nicotinamide adenine dinucleotide | cytosol | - | - | -
ISC Cysteine desulfuration | L-Cysteine + IscS sulfur acceptor protein -> L-Alanine + IscS with bound sulfur | cytosol | - | A6W98_RS11025 [WP_042461450_1] | -
ISC [2Fe-2S] regeneration | [2Fe-1S] desulfurated iron-sulfur cluster + IscS with bound sulfur + IscU scaffold protein -> 4 H+ + IscS sulfur acceptor protein + IscU with bound [2Fe-2S] cluster | cytosol | - | A6W98_RS11025 [WP_042461450_1] and A6W98_RS15105 [WP_042462761_1] | -
ISC [2Fe-2S] Synthesis II | Flavin adenine dinucleotide reduced + 2 Fe2+ + 2 IscS with bound sulfur + IscU with bound [2Fe-2S] cluster -> Flavin adenine dinucleotide oxidized + 6 H+ + 2 IscS sulfur acceptor protein + IscU with two bound [2Fe-2S] clusters | cytosol | - | A6W98_RS11025 [WP_042461450_1] and A6W98_RS15105 [WP_042462761_1] | -
ISC [4Fe-4S] Reduction | Flavin adenine dinucleotide reduced + 2 H+ + IscU with two bound [2Fe-2S] clusters -> Flavin adenine dinucleotide oxidized + IscU with bound [4Fe-4S] cluster | cytosol | - | A6W98_RS11025 [WP_042461450_1] and A6W98_RS15105 [WP_042462761_1] | -
ISC [4Fe-4S] Transfer | 4 H+ + IscU with bound [4Fe-4S] cluster -> [4Fe-4S] iron-sulfur cluster + IscU scaffold protein | cytosol | - | A6W98_RS11025 [WP_042461450_1] and A6W98_RS15105 [WP_042462761_1] | -
Lipoate synthase | [4Fe-4S] iron-sulfur cluster + 2 S-Adenosyl-L-methionine + H+ + Nicotinamide adenine dinucleotide + Octanoate (protein bound) -> [2Fe-2S] iron-sulfur cluster + 2 5'-Deoxyadenosine + 2 Fe2+ + Lipoate (protein bound) + 2 L-Methionine + Nicotinamide adenine dinucleotide - reduced | cytosol | - | lipA [WP_042460511_1] | -
Biotin synthase | [2Fe-2S] iron-sulfur cluster + S-Adenosyl-L-methionine + Dethiobiotin -> [2Fe-1S] desulfurated iron-sulfur cluster + Biotin + 5'-Deoxyadenosine + H+ + L-Methionine | cytosol | - | - | -
SUF [2Fe-2S] regeneration | [2Fe-1S] desulfurated iron-sulfur cluster + ATP + H2O + SufBCD scaffold complex + SufSE with bound sulfur -> ADP + 5 H+ + Phosphate + SufBCD with bound [2Fe-2S] cluster + SufSE sulfur acceptor complex | cytosol | - | sufB [WP_042461452_1] and sufC [WP_042461460_1] and sufD [WP_042461463_1] and A6W98_RS11065 [WP_042461471_1] and A6W98_RS12425 [WP_042461907_1] | -
SUF [2Fe-2S] Synthesis II | ATP + Flavin adenine dinucleotide reduced + 2 Fe2+ + H2O + SufBCD with bound [2Fe-2S] cluster + 2 SufSE with bound sulfur -> ADP + Flavin adenine dinucleotide oxidized + 7 H+ + Phosphate + SufBCD with two bound [2Fe-2S] clusters + 2 SufSE sulfur acceptor complex | cytosol | - | - | -
SUF [4Fe-4S] Reduction | Flavin adenine dinucleotide reduced + 2 H+ + SufBCD with two bound [2Fe-2S] clusters -> Flavin adenine dinucleotide oxidized + SufBCD with bound [4Fe-4S] cluster | cytosol | - | sufB [WP_042461452_1] and sufC [WP_042461460_1] and sufD [WP_042461463_1] | -
SUF [4Fe-4S] Transfer | 4 H+ + SufBCD with bound [4Fe-4S] cluster -> [4Fe-4S] iron-sulfur cluster + SufBCD scaffold complex | cytosol | - | sufB [WP_042461452_1] and sufC [WP_042461460_1] and sufD [WP_042461463_1] and A6W98_RS12390 [WP_042461897_1] | -
SUF Cysteine desulfuration | L-Cysteine + SufSE sulfur acceptor complex -> L-Alanine + SufSE with bound sulfur | cytosol | - | A6W98_RS11065 [WP_042461471_1] and A6W98_RS12425 [WP_042461907_1] | -
SUF [2Fe-2S] Transfer | 4 H+ + SufBCD with bound [2Fe-2S] cluster -> [2Fe-2S] iron-sulfur cluster + SufBCD scaffold complex | cytosol | - | sufB [WP_042461452_1] and sufC [WP_042461460_1] and sufD [WP_042461463_1] and A6W98_RS12390 [WP_042461897_1] | -
5'-deoxyadenosine nuclosidase | 5'-Deoxyadenosine + H2O -> 5'-deoxyribose + Adenine | cytosol | - | - | -
Ferrochelatase | Fe2+ + Protoporphyrin -> 2 H+ + Protoheme | cytosol | 4.99.1.1 | WP_042464459.1 | -
Sirohydrochlorin ferrochelatase | Fe2+ + Sirohydrochlorin -> 3 H+ + Siroheme | cytosol | 4.99.1.4 | cobA [WP_042461000_1] or cysG [WP_042461407_1] | -
ISC [2Fe-2S] Transfer | 4 H+ + IscU with bound [2Fe-2S] cluster -> [2Fe-2S] iron-sulfur cluster + IscU scaffold protein | cytosol | - | A6W98_RS11025 [WP_042461450_1] and A6W98_RS15105 [WP_042462761_1] | -
Molybdopterin adenylyltransferase | ATP + H+ + Molybdopterin -> Adenylated molybdopterin + Diphosphate | cytosol | 2.7.7.75 | moaB [WP_042460382_1] | -
Bis-molybdenum cofactor synthase | Molybdenum cofactor + Adenylated molybdopterin -> AMP + Bis-molybdenum cofactor + Cu2+ | cytosol | - | A6W98_RS10895 [WP_042461382_1] | -
Bis-molybdopterin guanine dinucleotide synthase (single GDP) | Bis-molybdenum cofactor + GTP + H+ -> Bis-molybdopterin mono-guanine dinucleotide + Diphosphate | cytosol | - | mobA [WP_042460407_1] | -
Bis-molybdopterin guanine dinucleotide synthase | Bis-molybdopterin mono-guanine dinucleotide + GTP + H+ -> Bis-molybdopterin guanine dinucleotide + Diphosphate | cytosol | - | mobA [WP_042460407_1] | -
Molybdenum cofactor synthase | 2 H+ + Molybdate + Adenylated molybdopterin -> AMP + Cu2+ + H2O + Molybdenum cofactor | cytosol | - | A6W98_RS10895 [WP_042461382_1] | -
3,4-Dihydroxy-2-butanone-4-phosphate synthase | D-Ribulose 5-phosphate -> 3,4-dihydroxy-2-butanone 4-phosphate + Formate + H+ | cytosol | 4.1.99.12 | ribA [WP_042458348_1] or ribB [WP_042463461_1] | -
Riboflavin synthase | 4-(1-D-Ribitylamino)-5-aminouracil + 3,4-dihydroxy-2-butanone 4-phosphate -> 6,7-Dimethyl-8-(1-D-ribityl)lumazine + 2 H2O + Phosphate | cytosol | 2.5.1.78 | A6W98_RS16785 [WP_042463459_1] | -
Riboflavin synthase | 2 6,7-Dimethyl-8-(1-D-ribityl)lumazine -> 4-(1-D-Ribitylamino)-5-aminouracil + Riboflavin | cytosol | 2.5.1.9 | A6W98_RS16785 [WP_042463459_1] or A6W98_RS16795 [WP_042463465_1] | -
Riboflavin kinase | ATP + Riboflavin -> ADP + FMN + H+ | cytosol | 2.7.1.26 | A6W98_RS06040 [WP_042464624_1] | -
FMN adenylyltransferase | ATP + FMN + H+ -> Flavin adenine dinucleotide oxidized + Diphosphate | cytosol | 2.7.7.2 | A6W98_RS06040 [WP_042464624_1] | -
FMN reductase | FMN + H+ + Nicotinamide adenine dinucleotide phosphate - reduced -> Reduced FMN + Nicotinamide adenine dinucleotide phosphate | cytosol | 1.5.1.39 | A6W98_RS02495 [WP_042457459_1] | -
Erythrose 4-phosphate dehydrogenase | D-Erythrose 4-phosphate + H2O + Nicotinamide adenine dinucleotide <-> 4-Phospho-D-erythronate + 2 H+ + Nicotinamide adenine dinucleotide - reduced | cytosol | 1.2.1.72 | gap [WP_042462834_1] | -
Erythronate 4-phosphate (4per) dehydrogenase | 4-Phospho-D-erythronate + Nicotinamide adenine dinucleotide <-> H+ + Nicotinamide adenine dinucleotide - reduced + 2-Oxo-3-hydroxy-4-phosphobutanoate | cytosol | 1.1.1.290 | - | -
O-Phospho-4-hydroxy-L-threonine:2-oxoglutarate aminotransferase | L-Glutamate + 2-Oxo-3-hydroxy-4-phosphobutanoate <-> 2-Oxoglutarate + O-Phospho-4-hydroxy-L-threonine | cytosol | 2.6.1.52 | - | -
4-Hydroxy-L-threonine synthase | H2O + O-Phospho-4-hydroxy-L-threonine -> 4-Hydroxy-L-threonine + Phosphate | cytosol | 4.2.3.1 | thrC [WP_042462360_1] | -
4-Hydroxy-L-threonine kinase | 4-Hydroxy-L-threonine + ATP -> ADP + H+ + O-Phospho-4-hydroxy-L-threonine | cytosol | 2.7.1 | - | -
FAD reductase | Flavin adenine dinucleotide oxidized + H+ + Nicotinamide adenine dinucleotide - reduced -> Flavin adenine dinucleotide reduced + Nicotinamide adenine dinucleotide | cytosol | 1.5.1.45 | thiM [WP_042461414_1] | -
GDP diphosphokinase | ATP + GDP -> AMP + H+ + Guanosine 3',5'-bis(diphosphate) | cytosol | 2.7.6.5 | A6W98_RS02440 [WP_042457431_1] | -
Guanosine-3',5'-bis(diphosphate) 3'-diphosphatase | H2O + Guanosine 3',5'-bis(diphosphate) -> GDP + Diphosphate | cytosol | 3.1.7.2 | A6W98_RS02440 [WP_042457431_1] | -
Gamma-glutamylcysteine synthetase | ATP + L-Cysteine + L-Glutamate -> ADP + Gamma-L-Glutamyl-L-cysteine + H+ + Phosphate | cytosol | 6.3.2.2 | - | -
Glutathione synthetase | ATP + Gamma-L-Glutamyl-L-cysteine + Glycine -> ADP + Reduced glutathione + H+ + Phosphate | cytosol | 6.3.2.3 | gshB [WP_042464158_1] | -
Formaldehyde glutathione ligase (spontaneous) | Formaldehyde + Reduced glutathione <-> Hydroxymethylglutathione | cytosol | 4.4.1.22 | none (spontaneous) | -
Formaldehyde dehydrogenase | Hydroxymethylglutathione + Nicotinamide adenine dinucleotide <-> S-Formylglutathione + H+ + Nicotinamide adenine dinucleotide - reduced | cytosol | 1.1.1, 1.1.1.284 | A6W98_RS01450 [WP_042456957_1] | -
S-Formylglutathione hydralase | S-Formylglutathione + H2O -> Formate + Reduced glutathione + H+ | cytosol | 3.1.2.12 | fghA [WP_042457621_1] | -
Glutathione oxidoreductase | Oxidized glutathione + H+ + Nicotinamide adenine dinucleotide phosphate - reduced <-> 2 Reduced glutathione + Nicotinamide adenine dinucleotide phosphate | cytosol | 1.8.1.7 | gor [WP_042463831_1] | -
Glutathione hydralase (periplasmic) | Reduced glutathione + H2O -> Cys-Gly + L-Glutamate | periplasm | 3.4.19, 3.4.19.13 | A6W98_RS16495 [WP_042463347_1] | -
GTP cyclohydrolase I | GTP + H2O -> 2-Amino-4-hydroxy-6-(erythro-1,2,3-trihydroxypropyl)dihydropteridine triphosphate + Formate + H+ | cytosol | 3.5.4.16 | folE2 [WP_042463725_1] | -
Dihydroneopterin triphosphate pyrophosphatase | 2-Amino-4-hydroxy-6-(erythro-1,2,3-trihydroxypropyl)dihydropteridine triphosphate + H2O -> Dihydroneopterin monophosphate + H+ + Diphosphate | cytosol | 3.6.1.67 | A6W98_RS02040 [WP_042457233_1] or mutT [WP_042457829_1] or A6W98_RS03295 [WP_042457884_1] or A6W98_RS04715 [WP_042458526_1] or A6W98_RS05850 [WP_042459050_1] or A6W98_RS14915 [WP_042462684_1] or recQ [WP_042464540_1] | -
Dihydroneopterin monophosphate dephosphorylase | Dihydroneopterin monophosphate + H2O -> Dihydroneopterin + Phosphate | cytosol | 3.6.1.- | A6W98_RS02040 [WP_042457233_1] or A6W98_RS05850 [WP_042459050_1] or A6W98_RS14915 [WP_042462684_1] or recQ [WP_042464540_1] | -
Dihydroneopterin aldolase reversible | Dihydroneopterin <-> 6-hydroxymethyl dihydropterin + Glycolaldehyde | cytosol | 4.1.2.25 | fsa [WP_042463401_1] or A6W98_RS17300 [WP_042465342_1] | -
6-hydroxymethyl-dihydropterin pyrophosphokinase | 6-hydroxymethyl dihydropterin + ATP -> 6-hydroxymethyl-dihydropterin pyrophosphate + AMP + H+ | cytosol | 2.7.6.3 | folK [WP_042457437_1] | -
GTP cyclohydrolase II (25drapp) | GTP + 3 H2O -> 2,5-Diamino-6-(ribosylamino)-4-(3H)-pyrimidinone 5'-phosphate + Formate + 2 H+ + Diphosphate | cytosol | 3.5.4.25 | ribA [WP_042458348_1] or ribB [WP_042463461_1] | -
Diaminohydroxyphosphoribosylaminopryrimidine deaminase (25drapp) | 2,5-Diamino-6-(ribosylamino)-4-(3H)-pyrimidinone 5'-phosphate + H+ + H2O -> 5-Amino-6-(5'-phosphoribosylamino)uracil + Ammonium | cytosol | 3.5.4.26 | WP_042465315.1 | -
5-amino-6-(5-phosphoribosylamino)uracil reductase | 5-Amino-6-(5'-phosphoribosylamino)uracil + H+ + Nicotinamide adenine dinucleotide phosphate - reduced -> 5-Amino-6-(5'-phosphoribitylamino)uracil + Nicotinamide adenine dinucleotide phosphate | cytosol | 1.1.1.193 | WP_042465315.1 | -
Pyrimidine phosphatase | 5-Amino-6-(5'-phosphoribitylamino)uracil + H2O -> 4-(1-D-Ribitylamino)-5-aminouracil + Phosphate | cytosol | 3.1.3.- | - | -
GTP diphosphokinase | ATP + GTP -> AMP + Guanosine 3'-diphosphate 5'-triphosphate + H+ | cytosol | 2.7.6.5 | A6W98_RS02440 [WP_042457431_1] | -
Guanosine 3'-diphosphate 5'-triphosphate 3'-diphosphatase | Guanosine 3'-diphosphate 5'-triphosphate + H2O -> GTP + Diphosphate | cytosol | 3.1.7.2 | - | -
Hydroxyethylthiazole kinase | 4-Methyl-5-(2-hydroxyethyl)-thiazole + ATP -> 4-Methyl-5-(2-phosphoethyl)-thiazole + ADP + H+ | cytosol | 2.7.1.50 | thiM [WP_042461414_1] | -
Hydroxymethylpyrimidine kinase (ATP) | 4-Amino-5-hydroxymethyl-2-methylpyrimidine + ATP -> 4-Amino-2-methyl-5-phosphomethylpyrimidine + ADP + H+ | cytosol | 2.7.1.49 | thiE [WP_042461409_1] or thiD [WP_042461491_1] or pdxY [WP_042462703_1] or WP_081251819.1 | -
Isochorismate synthase | Chorismate <-> Isochorismate | cytosol | 5.4.4.2 | WP_081252076.1 | -
Isochorismatase | H2O + Isochorismate -> 2,3-Dihydro-2,3-dihydroxybenzoate + Pyruvate | cytosol | 3.3.2.1 | A6W98_RS19235 [WP_042465527_1] | -
2,3-dihydro-2,3-dihydroxybenzoate dehydrogenase | 2,3-Dihydro-2,3-dihydroxybenzoate + Nicotinamide adenine dinucleotide <-> 2,3-Dihydroxybenzoate + H+ + Nicotinamide adenine dinucleotide - reduced | cytosol | 1.3.1.28 | A6W98_RS18635 [WP_042464195_1] or A6W98_RS19230 [WP_042465524_1] | -
2,3-dihydroxybenzoate adenylate synthase | 2,3-Dihydroxybenzoate + ATP + H+ -> (2,3-Dihydroxybenzoyl)adenylate + Diphosphate | cytosol | 2.7.7.58 | A6W98_RS19215 [WP_042465515_1] | -
Enterochelin synthase | 3 (2,3-Dihydroxybenzoyl)adenylate + 3 L-seryl-AMP -> 6 AMP + Enterochelin + 9 H+ | cytosol | - | A6W98_RS19225 [WP_042465521_1] | -
2,3-dihydroxybenzoate adenylate synthase | 2,3-Dihydroxybenzoate + ATP -> (2,3-Dihydroxybenzoyl)adenylate + Diphosphate | cytosol | 2.7.7.58 | A6W98_RS19215 [WP_042465515_1] | -
Lipoyl(octanoyl) transferase | H+ + Octanoyl-ACP (n-C8:0ACP) -> Acyl carrier protein + Octanoate (protein bound) | cytosol | - | lipB [WP_042461051_1] | -
3-methyl-2-oxobutanoate hydroxymethyltransferase | 3-Methyl-2-oxobutanoate + H2O + 5,10-Methylenetetrahydrofolate -> 2-Dehydropantoate + 5,6,7,8-Tetrahydrofolate | cytosol | 2.1.2.11 | panB [WP_042456417_1] | -
2-dehydropantoate 2-reductase | 2-Dehydropantoate + H+ + Nicotinamide adenine dinucleotide phosphate - reduced -> Nicotinamide adenine dinucleotide phosphate + (R)-Pantoate | cytosol | 1.1.1.169 | A6W98_RS13260 [WP_042462184_1] or ilvC [WP_042463700_1] | -
Pantothenate synthase | Beta-Alanine + ATP + (R)-Pantoate -> AMP + H+ + (R)-Pantothenate + Diphosphate | cytosol | 6.3.2.1 | panC [WP_042456414_1] | -
Pantothenate kinase | ATP + (R)-Pantothenate -> D-4'-Phosphopantothenate + ADP + H+ | cytosol | 2.7.1.33 | A6W98_RS15420 [WP_042462914_1] | -
Phosphopantothenate-cysteine ligase | D-4'-Phosphopantothenate + CTP + L-Cysteine -> N-((R)-4-Phosphopantothenoyl)-L-cysteine + CMP + H+ + Diphosphate | cytosol | 6.3.2.5 | coaBC [WP_042464149_1] | -
Phosphopantothenoylcysteine decarboxylase | N-((R)-4-Phosphopantothenoyl)-L-cysteine + H+ -> CO2 + Pantetheine 4'-phosphate | cytosol | 4.1.1.36 | coaBC [WP_042464149_1] | -
Pantetheine-phosphate adenylyltransferase | ATP + H+ + Pantetheine 4'-phosphate -> Dephospho-CoA + Diphosphate | cytosol | 2.7.7.3 | coaD [WP_042461332_1] | -
Dephospho-CoA kinase | ATP + Dephospho-CoA -> ADP + Coenzyme A + H+ | cytosol | 2.7.1.24 | coaE [WP_042457942_1] | -
NAD diphosphatase | H2O + Nicotinamide adenine dinucleotide -> AMP + 2 H+ + NMN | cytosol | 3.6.1.9 | nudC [WP_042458978_1] or ligA [WP_042462019_1] | -
Nicotinamide-nucleotide adenylyltransferase | ATP + H+ + NMN -> Nicotinamide adenine dinucleotide + Diphosphate | cytosol | 2.7.7.18 | A6W98_RS11115 [WP_042464952_1] or A6W98_RS08555 [WP_072071670_1] | -
NAD kinase | ATP + Nicotinamide adenine dinucleotide -> ADP + H+ + Nicotinamide adenine dinucleotide phosphate | cytosol | 2.7.1.23 | A6W98_RS16145 [WP_042465285_1] | -
NAD synthase (nh3) | ATP + Deamino-NAD+ + Ammonium -> AMP + H+ + Nicotinamide adenine dinucleotide + Diphosphate | cytosol | 6.3.1.5 | A6W98_RS16580 [WP_042463381_1] | -
Nicotinamidase | H2O + Nicotinamide -> Nicotinate + Ammonium | cytosol | 3.5.1.19 | pncA [WP_042457121_1] | -
Nicotinic acid mononucleotide pyrophosphorylase | ATP + H2O + Nicotinate + 5-Phospho-alpha-D-ribose 1-diphosphate -> ADP + Nicotinate D-ribonucleotide + Phosphate + Diphosphate | cytosol | 6.3.4.21 | pncB [WP_042457118_1] | -
(L-seryl)adenylate synthase | ATP + H+ + L-Serine <-> Diphosphate + L-seryl-AMP | cytosol | - | A6W98_RS19205 [WP_063490993_1] | -
O-succinylbenzoate-CoA synthase | 2-Succinyl-6-hydroxy-2,4-cyclohexadiene-1-carboxylate -> H2O + O-Succinylbenzoate | cytosol | 4.2.1.113 | - | -
O-succinylbenzoate-CoA ligase | ATP + Coenzyme A + O-Succinylbenzoate -> AMP + Diphosphate + O-Succinylbenzoyl-CoA | cytosol | 6.2.1.26 | A6W98_RS07150 [WP_042459658_1] | -
1,4-dihydroxy-2-napthoyl-CoA synthase | H+ + O-Succinylbenzoyl-CoA -> 1,4-dihydroxy-2-napthoyl-CoA + H2O | cytosol | - | - | -
1,4-dihydroxy-2-napthoyl-CoA thioesterase | 1,4-dihydroxy-2-napthoyl-CoA + H2O -> Coenzyme A + 1,4-Dihydroxy-2-naphthoate + H+ | cytosol | - | ybgC [WP_042459806_1] | -
Coproporphyrinogen oxidase (O2 required) | Coproporphyrinogen III + 2 H+ + O2 -> 2 CO2 + 2 H2O + Protoporphyrinogen IX | cytosol | 1.3.3.3 | hemF [WP_042459071_1] | -
Protoporphyrinogen oxidase (aerobic) | 1.5 O2 + Protoporphyrinogen IX -> 3 H2O + Protoporphyrin | cytosol | 1.3.3.4 | A6W98_RS03395 [WP_042457936_1] or prmC [WP_042460693_1] | -
Oxygen Independent coproporphyrinogen-III oxidase | 2 S-Adenosyl-L-methionine + Coproporphyrinogen III -> 2 CO2 + 2 5'-Deoxyadenosine + 2 L-Methionine + Protoporphyrinogen IX | cytosol | 1.3.99.22 | hemW [WP_042457913_1] or hemN [WP_042459023_1] | -
Glutamate-1-semialdehyde aminotransferase | L-Glutamate 1-semialdehyde <-> 5-Amino-4-oxopentanoate | cytosol | 5.4.3.8 | - | -
Porphobilinogen synthase | 2 5-Amino-4-oxopentanoate -> H+ + 2 H2O + Porphobilinogen | cytosol | 4.2.1.24 | hemB [WP_042462124_1] | -
Hydroxymethylbilane synthase | H2O + 4 Porphobilinogen -> Hydroxymethylbilane + 4 Ammonium | cytosol | 4.3.1.8 | - | -
Uroporphyrinogen-III synthase | Hydroxymethylbilane -> H2O + Uroporphyrinogen III | cytosol | 4.2.1.75 | cobA [WP_042461000_1] | -
Uroporphyrinogen methyltransferase | 2 S-Adenosyl-L-methionine + Uroporphyrinogen III -> 2 S-Adenosyl-L-homocysteine + Dihydrosirohydrochlorin + H+ | cytosol | 2.1.1.107 | cobA [WP_042461000_1] or cysG [WP_042461407_1] | -
Sirohydrochlorin dehydrogenase (NAD) | Dihydrosirohydrochlorin + Nicotinamide adenine dinucleotide -> H+ + Nicotinamide adenine dinucleotide - reduced + Sirohydrochlorin | cytosol | 1.3.1.76 | cobA [WP_042461000_1] or cysG [WP_042461407_1] | -
Uroporphyrinogen decarboxylase (uroporphyrinogen III) | 4 H+ + Uroporphyrinogen III -> 4 CO2 + Coproporphyrinogen III | cytosol | 4.1.1.37 | hemE [WP_042459075_1] | -
Glutamyl-tRNA reductase | L-Glutamyl-tRNA(Glu) + H+ + Nicotinamide adenine dinucleotide phosphate - reduced -> L-Glutamate 1-semialdehyde + Nicotinamide adenine dinucleotide phosphate + TRNA (Glu) | cytosol | 1.2.1.70 | - | -
Glutamyl-tRNA synthetase | ATP + L-Glutamate + TRNA (Glu) -> AMP + L-Glutamyl-tRNA(Glu) + Diphosphate | cytosol | 6.1.1.24 | WP_042461379.1 or gluQRS [WP_042462038_1] or gltX [WP_042463371_1] | -

Genes: thrC, mltG, glyA, ubiE, thiC, WP_042465315.1, A6W98_RS10895, mobA, A6W98_RS08805, moaC, moaA, hemF, hemW, hemN, ribA, ribB, A6W98_RS18635, A6W98_RS19230, A6W98_RS19215, A6W98_RS02775, ybgC, fsa, A6W98_RS17300, folP, A6W98_RS03000, A6W98_RS04390, A6W98_RS08815, ispH, rpsA, A6W98_RS02040, A6W98_RS05850, A6W98_RS14915, recQ, mutT, A6W98_RS03295, A6W98_RS04715, coaE, A6W98_RS13260, ilvC, dxr, dxs, gap, A6W98_RS19225, thiM, A6W98_RS01450, WP_042464459.1, A6W98_RS06040, A6W98_RS02495, A6W98_RS02440, WP_042461379.1, gluQRS, gltX, crtB, gor, A6W98_RS16495, gshB, folE2, ubiA, thiE, thiD, pdxY, WP_081251819.1, folK, WP_081251734.1, A6W98_RS11025, A6W98_RS15105, WP_081252076.1, A6W98_RS19235, idi, lipB, lipA, A6W98_RS02930, ispG, A6W98_RS12450, panB, moaB, A6W98_RS01410, moaD, nudC, ligA, A6W98_RS16145, A6W98_RS16580, pncB, A6W98_RS11115, A6W98_RS08555, pncA, ubiB, panC, pdxH, A6W98_RS02430, pdxA, A6W98_RS15420, hemB, coaBC, A6W98_RS03395, prmC, coaD, A6W98_RS16785, A6W98_RS16795, sufB, sufC, sufD, A6W98_RS11065, A6W98_RS12425, A6W98_RS12390, A6W98_RS19205, fghA, cobA, cysG, A6W98_RS07150, A6W98_RS02595, A6W98_RS10395, WP_042465053.1, hemE

Subsystem: Cofactor and Prosthetic Group Biosynthesis